One subsystem of EMBL GEMs Myxococcus stipitatus DSM 14675, a genome-scale metabolic model of Myxococcus stipitatus DSM 14675: 3 reactions and 3 genes.
The model file names no subsystems; reactions are grouped by the subsystem or pathway that their identifiers have in BiGG, VMH, KEGG or MetaCyc, so a group may be only a fragment of its pathway.

reaction | equation | compartment | EC | gene rule | PMID
Dehydrogluconokinase | ATP + 2 H+ + 2-Dehydro-D-gluconate -> ADP + 6-Phospho-2-dehydro-D-gluconate | cytosol | 2.7.1.13 | - | -
Phosphogluconate 2 dehydrogenase | NADPH + 6-Phospho-2-dehydro-D-gluconate <-> 6-Phospho-D-gluconate + 2 H+ + NADP+ | cytosol | 1.1.1.43 | WP_015351446.1 | -
GADktpp | FAD [cytosol] + D-Gluconate [periplasm] <-> FADH2 [cytosol] + 2-Dehydro-D-gluconate [periplasm] | several | 1.1.99.3 | WP_015346957.1 and WP_015347330.1 | -

Genes: WP_015346957.1, WP_015347330.1, WP_015351446.1

Subsystem: Glycolysis